Steroid hormone biosynthesis in Medicago truncatula
Subsystem of Path2Models BMID000000140520, a genome-scale metabolic model of Medicago truncatula. It holds 4 reactions and 1 gene.
The model assigns no subsystems; reactions are grouped by the KEGG pathway of their KEGG reaction, so a group may be only a fragment of its pathway. Arrows are two-way because the pipeline did not curate directions.

1. Estradiol-17beta:NAD+ 17-oxidoreductase, EC 1.1.1.51, 1.1.1.62
   H(+) + NADH(2-) + estrone <-> 17beta-estradiol + NAD(+)  (intracellular)
   Genes: MTR_3g086210

2. Estradiol-17beta:NADP+ 17-oxidoreductase, EC 1.1.1.51, 1.1.1.62
   H(+) + estrone + NADPH <-> 17beta-estradiol + NADP(+)  (intracellular)
   Genes: MTR_3g086210

3. Estriol:NADP+ 17-oxidoreductase, EC 1.1.1.62
   H(+) + 16alpha-hydroxyestrone + NADPH <-> estriol + NADP(+)  (intracellular)
   Genes: MTR_3g086210

4. Estriol:NAD+ 17-oxidoreductase, EC 1.1.1.62
   H(+) + NADH(2-) + 16alpha-hydroxyestrone <-> estriol + NAD(+)  (intracellular)
   Genes: MTR_3g086210